Organism: Gelidibacter gilvus. Proteins placed by automatic annotation (unreviewed entries).

Member: lipid IVA 3-deoxy-D-manno-octulosonic acid transferase (EC 2.4.99.12). Genes: ESZ48_03920 (A0A4Q0XND6)
  lipid IVA (E. coli) + CMP-3-deoxy-beta-D-manno-octulosonate = alpha-Kdo-(2->6)-lipid IVA (E. coli) + CMP + H(+) [RHEA:28066]

Pathway: LPS core biosynthesis (bacterial outer membrane biogenesis) in Gelidibacter gilvus.
